Target: Them5
Organism: Mus musculus (translated from human by orthology)
Evidence: text mining, prediction, high-throughput screens or automatic expansion of pathway diagrams; not curated as such by hand
Identifier: Q9CQJ0
Protein name: Acyl-coenzyme A thioesterase THEM5

Text-mined or predicted regulation:
1. Transcription factors without a cited paper, each regulates transcription of Them5: Egr1, Esr1, Prdm14, Stat1, Tfap2c [PAZAR, DoRothEA confidence D]